Organism: Vigna unguiculata

Inferred computationally, by protein orthology, from the curated rice pathway; names of forms and residue numbers follow that pathway's proteins.

Steps (the source gives no order):

(1) Expression of OsWRKY17
Outputs: Vigun05g118000.v1.2
Takes place in: nucleoplasm

(2) Expression of MPK5
Outputs: MPK5 (Vigun11g148400.v1.2)
Takes place in: nucleoplasm

(3) Expression of MPK8
Outputs: MPK8 (Vigun05g176000.v1.2)
Takes place in: nucleoplasm

(4) Expression of MPK15
Outputs: Homologues of MPK15
Takes place in: nucleoplasm
Where:
  Homologues of MPK15 = any of MPK15 (Vigun03g431000.v1.2), MPK15 (Vigun06g168500.v1.2)

(5) Expression of OsERF101 (OsRAP2.6)
Outputs: Homologues of OsERF101
Takes place in: nucleoplasm
Where:
  Homologues of OsERF101 = any of Vigun09g110200.v1.2, Vigun05g021000.v1.2

(6) Expression of SNAC2 (OsNAC6)
Outputs: Homologues of SNAC2 (OsNAC6)
Takes place in: nucleoplasm
Activated by: Vigun02g185200.v1.2 | sodium chloride
Where:
  Homologues of SNAC2 (OsNAC6) = any of SNAC2 (OsNAC6) (Vigun09g164900.v1.2), SNAC2 (OsNAC6) (Vigun08g076200.v1.2)

(7) Expression of OsAB15
Outputs: Homologues of ABI5
Takes place in: nucleoplasm
Where:
  Homologues of ABI5 = any of ABI5 (Vigun07g059300.v1.2), ABI5 (Vigun01g173200.v1.2)

(8) Expression of OsWRKY13
Outputs: Vigun05g207000.v1.2
Takes place in: nucleoplasm

(9) Expression of ACA7
Outputs: ACA7 (Vigun11g212900.v1.2)
Takes place in: plasma membrane
Inhibited by: Vigun02g185200.v1.2 [nucleoplasm]

(10) Transcription of OsNAC10 in response to salinity
Outputs: Homologues of OsNAC10
Takes place in: nucleoplasm
Where:
  Homologues of OsNAC10 = any of Vigun03g206900.v1.2, Vigun02g057800.v1.2

(11) Transcription of ONAC131 in response to salinity
Outputs: Homologues of OsNAC10
Takes place in: nucleoplasm
Activated by: Homologues of OsDRAP1 (aka ERF48, OsERF48)
Where:
  Homologues of OsDRAP1 (aka ERF48, OsERF48) = any of Vigun01g235800.v1.2, Vigun08g098500.v1.2, Vigun03g074600.v1.2, Vigun09g175000.v1.2

(12) Expression of NAC39 in response to drought and salinity
Outputs: Vigun04g054200.v1.2
Takes place in: nucleoplasm

Participating genes (21): Vigun01g173200.v1.2, Vigun01g235800.v1.2, Vigun02g057800.v1.2, Vigun02g185200.v1.2, Vigun03g074600.v1.2, Vigun03g206900.v1.2, Vigun03g431000.v1.2, Vigun04g054200.v1.2, Vigun05g021000.v1.2, Vigun05g118000.v1.2, Vigun05g176000.v1.2, Vigun05g207000.v1.2, Vigun06g168500.v1.2, Vigun07g059300.v1.2, Vigun08g076200.v1.2, Vigun08g098500.v1.2, Vigun09g110200.v1.2, Vigun09g164900.v1.2, Vigun09g175000.v1.2, Vigun11g148400.v1.2, Vigun11g212900.v1.2

These steps make up the pathway: TF network involved in salinity response
Plant Reactome R-VUN-9766881

Part of: Response to salinity